489.7 (emmamglass/ProbioticsAndWomensHealth), a genome-scale metabolic model of Neisseria polysaccharea: subsystems with one or two reactions
The model file names no subsystems; reactions are grouped by the subsystem or pathway that their identifiers have in BiGG, VMH, KEGG or MetaCyc, so a group may be only a fragment of its pathway.
The model names genes by KEGG entries, such as fpla:A4U99_06700. These are probably homologs, not this organism's own genes.

Chloroalkane and chloroalkene degradation
1. Reduced Ferredoxin:Acetylene Oxidoreductase (Atp-Hydrolysing), EC 1.18.6.1
   Ethyne + H2O + ATP + H+ + Reducedferredoxin ⇌ Ethylene + ADP + Phosphate + Oxidizedferredoxin  (cytosol)
   Genes: fpla:A4U99_06700 or seds:AAY24_16615
2. cis-3-Chloro-2-propene-1-ol:NAD+ oxidoreductase, EC 1.1.1.1
   cis-3-Chloro-2-propene-1-ol + NAD ⇌ cis-3-Chloroallyl aldehyde + NADH + H+  (cytosol)
   Genes: nmn:NMCC_1217 or nla:NLA_16930 or std:SPPN_10495

superpathway of cytosolic glycolysis (plants), pyruvate dehydrogenase and TCA cycle
1. 2-Oxoglutarate dehydrogenase complex, EC 1.2.1.M9, 1.2.4.2, 1.8.1.4
   NAD + CoA + 2-Oxoglutarate ⇌ NADH + Succinyl-CoA + CO2  (cytosol)
   Genes: nla:NLA_13060 or nmq:NMBM04240196_1205 or nla:NLA_11770 or nmd:NMBG2136_0919 or nms:NMBM01240355_0953

N-Glycan biosynthesis
1. GDPmannose:dolichyl-phosphate O-beta-D-mannosyltransferase, EC 2.4.1.83
   GDP-mannose + Dolichyl phosphate + H+ ⇌ Dolichyl phosphate D-mannose + GDP  (cytosol)
   Genes: gmr:GmarT_31200 or bvo:Pan97_49090

Glycerolipid metabolism
1. Phosphatidylglycerol:Membrane-Derived-Oligosaccharide-D-Glucose Glycerophosphotransferase, EC 2.7.8.20
   Phosphatidylglycerol + Diglucosyl-diacylglycerol ⇌ Glycerophosphoglycoglycerolipid + 1,2-Diacyl-sn-glycerol  (cytosol)
   Genes: hsd:SD1D_2114
2. ATP:1,2-diacylglycerol 3-phosphotransferase, EC 2.7.1.107
   ATP + 1,2-Diacyl-sn-glycerol ⇌ 1,2-diacyl-sn-glycerol 3-phosphate + ADP + H+  (cytosol)
   Genes: nmp:NMBB_1782

Glycosphingolipid biosynthesis - ganglio series
1. N-Acetyl-D-galactosaminyl-(N-acetylneuraminyl)-D-galactosyl-D- glucosylceramide N-acetylhexosaminohydrolase, EC 3.2.1.52
   GM2 + H2O ⇌ N-Acetyl-beta-D-galactosamine + GM3  (cytosol)
   Genes: fls:GLV81_17580 or gdj:Gdia_1396

molybdenum cofactor biosynthesis
1. ATP:molybdopterin adenylyltransferase, EC 2.7.7.75
   Molybdopterin + ATP ⇌ 5'-O-{[({[(5aR,8R,9aR)-2-amino-4-oxo-6-sulfanyl-7-sulfido-3,5,5a,8,9a,10-hexahydro-4H-pyrano[3,2-g]pteridin-8-yl]methoxy}phosphinato)oxy]phosphinato}adenosine + PPi  (cytosol)
   Genes: rpne:NCTC8284_03738
2. Adenylyl-Molybdopterin:Molybdate Molybdate Transferase (Amp-Forming), EC 2.10.1.1
   Molybdate + H+ + 5'-O-{[({[(5aR,8R,9aR)-2-amino-4-oxo-6-sulfanyl-7-sulfido-3,5,5a,8,9a,10-hexahydro-4H-pyrano[3,2-g]pteridin-8-yl]methoxy}phosphinato)oxy]phosphinato}adenosine ⇌ Mo-molybdopterin + H2O + AMP  (cytosol)
   Genes: jlv:G3257_23770 or iva:Isova_2221 or aai:AARI_04680

Biosynthesis of ansamycins
1. 1-deoxy-1-imino-D-erythrose 4-phosphate synthase, EC 2.2.1.1
   ribose-5-phosphate + Aminofructose 6-phosphate ⇌ Iminoerythrose 4-phosphate + Sedoheptulose7-phosphate  (cytosol)
   Genes: nla:NLA_8710
2. rxn04448, EC 4.2.1.144
   AminoDHS → AHBA + H2O + H+  (cytosol)
   Genes: ccz:CCALI_00632

Carbon fixation in photosynthetic organisms
1. Transketolase, Putative, EC 2.2.1.1
   D-fructose-6-phosphate + Glyceraldehyde3-phosphate ⇌ D-Erythrose4-phosphate + D-Xylulose5-phosphate  (cytosol)
   Genes: nla:NLA_8710
2. Sedoheptulose 1,7-Bisphosphate D-Glyceraldehyde-3-Phosphate-Lyase, EC 4.1.2.-, 4.1.2.13
   Glycerone-phosphate + D-Erythrose4-phosphate ⇌ Sedoheptulose 1,7-bisphosphate  (cytosol)
   Genes: nms:NMBM01240355_1799

cyanate degradation
1. Carbonic acid hydro-lyase, EC 4.2.1.1
   H+ + H2CO3 ⇌ H2O + CO2  (cytosol)
   Genes: ncz:NCTC10294_00880 or ncz:NCTC10294_01348

Aminoacyl-tRNA biosynthesis
1. Glu-Trna(Gln):L-Glutamine Amido-Ligase(Adp-Forming), EC 6.3.5.7
   Glu-tRNA(Gln) + H2O + ATP + L-Glutamine ⇌ Gln-tRNA(Gln) + ADP + Phosphate + L-Glutamate + H+  (cytosol)
   Genes: nmt:NMV_1043 or nme:NMB1358 or ncz:NCTC10294_00598
2. Asp-tRNA(Asn):L-glutamine amido-ligase (ADP-forming), EC 6.3.5.6
   Asn-tRNA(Asn) + ADP + Phosphate + L-Glutamate + 2 H+ ⇌ Asp-tRNA(Asn) + H2O + ATP + L-Glutamine  (cytosol)
   Genes: nmt:NMV_1043 or nme:NMB1358 or ncz:NCTC10294_00598

Styrene degradation
1. Acrylamidase, EC 3.5.1.4
   Acrylamide + H2O → Acrylate + NH3  (cytosol)
   Genes: vei:Veis_0353
2. NIT2 (NITRILASE 2), EC 3.5.5.1
   NH3 + PACT → Benzyl cyanide + 2 H2O + H+  (cytosol)
   Genes: pse:NH8B_1273

unsaturated, even numbered fatty acid beta-oxidation
1. Atech2, EC 4.2.1.119, 4.2.1.17, 4.2.1.55
   3-Hydroxybutanoyl-CoA ⇌ H2O + Crotonyl-CoA  (cytosol)
   Genes: dex:HWD60_13890

superpathway of seleno-compound metabolism
1. O3-Acetyl-L-serine acetate-lyase (adding hydrogen sulfide), EC 2.5.1.47
   Selenide + O-Acetyl-L-serine ⇌ Selenocysteine + Acetate  (cytosol)
   Genes: pfla:Pflav_073950 or nla:NLA_14670

Biosynthesis of type II polyketide backbone
1. R09265, EC 4.2.1.-
   7,9,12-Octaketide intermediate 2 ⇌ 7,9,12-Octaketide intermediate 3 + 2 H2O  (cytosol)
   Genes: cai:Caci_3550

C5-Branched dibasic acid metabolism
1. Itaconate--CoA ligase (ADP-forming), EC 6.2.1.5
   Itaconate + ATP + CoA ⇌ Itaconyl-CoA + ADP + Phosphate  (cytosol)
   Genes: nms:NMBM01240355_0957 or nmd:NMBG2136_0930

Naphthalene degradation
1. Alcohol:Nad+ Oxidoreductase, EC 1.1.1.1
   (2-Naphthyl)methanol + NAD ⇌ 2-Naphthaldehyde + NADH + H+  (cytosol)
   Genes: nmn:NMCC_1217 or nla:NLA_16930 or std:SPPN_10495
2. 1-Hydroxymethylnaphthalene:Nad+ Oxidoreductase, EC 1.1.1.1
   1-Naphthalenemethanol + NAD ⇌ 1-Naphthaldehyde + NADH + H+  (cytosol)
   Genes: nmn:NMCC_1217 or nla:NLA_16930 or std:SPPN_10495

Retinol metabolism
1. Retinol Dehydrogenase, EC 1.1.1.1, 1.1.1.105
   Retinol + NAD ⇌ Retinal + NADH + H+  (cytosol)
   Genes: nmn:NMCC_1217 or nla:NLA_16930 or std:SPPN_10495

Taurine and hypotaurine metabolism
1. Acetate Kinase (Ec:2.7.2.1), EC 2.7.2.15
   ATP + Acetate ⇌ Acetylphosphate + ADP  (cytosol)
   Genes: nme:NMB1518 or achr:C2U31_11105
2. Acetyl-Coa:Phosphate Acetyltransferase, EC 2.3.1.8
   Phosphate + Acetyl-CoA ⇌ CoA + Acetylphosphate  (cytosol)
   Genes: ncz:NCTC10294_00279

Cyanoamino acid metabolism
1. alpha-Aminopropiononitrile aminohydrolase, EC 3.5.5.1
   alpha-Aminopropiononitrile + 2 H2O + H+ ⇌ D-Alanine + NH3  (cytosol)
   Genes: pse:NH8B_1273
2. gamma-Amino-gamma-cyanobutanoate aminohydrolase, EC 3.5.5.1
   4-Amino-4-cyanobutanoic acid + 2 H2O ⇌ NH3 + D-Glutamate  (cytosol)
   Genes: pse:NH8B_1273

enterobacterial common antigen biosynthesis
1. Udp-N-Acetyl-D-Glucosamine:Undecaprenyl-Phosphate N-Acetyl-D-Glucosamine Phosphotransferase, EC 2.7.8.33
   UDP-N-acetylglucosamine + Undecaprenylphosphate ⇌ Undecaprenyl diphospho N-acetyl-glucosamine + UMP  (cytosol)
   Genes: gur:Gura_3046

pyruvate fermentation to acetate and lactate I
1. Pyruvate Dehydrogenase, EC 1.2.1.-, 1.2.1.M10, 1.2.4.1
   NAD + CoA + Pyruvate ⇌ NADH + CO2 + Acetyl-CoA  (cytosol)
   Genes: nmq:NMBM04240196_1205 or nla:NLA_11770 or nmd:NMBG2136_0919 or nmt:NMV_1055 or nms:NMBM01240355_1276

Benzoate degradation
1. 4-Carboxymuconolactone carboxy-lyase, EC 4.1.1.44
   4-Carboxymuconolactone + H+ → 3-oxoadipate-enol-lactone + CO2  (cytosol)
   Genes: rsc:RCFBP_11121
2. 4-oxalocrotonate tautomerase, EC 5.3.2.-, 5.3.2.6
   2-Hydroxymuconate ⇌ 4-Oxalocrotonate  (cytosol)
   Genes: ncz:NCTC10294_00961

Lipoic acid metabolism
1. octanoyl-[acp]:protein N6-octanoyltransferase, EC 2.3.1.181
   Apoprotein + Octanoyl-ACP ⇌ Protein N6-(octanoyl)lysine + H+ + ACP  (cytosol)
   Genes: nmi:NMO_1023

Sphingolipid metabolism
1. Acylneuraminyl hydrolase, EC 3.2.1.18
   Cerebroside + 5-acetamido-3,5-dideoxy-D-glycero-beta-D-galacto-non-2-ulopyranosonate ⇌ GM4 + H2O  (cytosol)
   Genes: mgra:A4G16_10650

Galactose metabolism
1. 4-epimerase, EC 5.1.3.2
   UDP-glucose ⇌ UDP-galactose  (cytosol)
   Genes: nla:NLA_0350 or mbas:ALGA_1254
2. Sucrose Alpha-Glucohydrolase, EC 3.2.1.10, 3.2.1.20, 3.2.1.26
   Sucrose + H2O ⇌ D-Fructose + ALPHA-D-GLUCOSE  (cytosol)
   Genes: laci:CW733_16145

glycerol degradation V
1. Phosphoenolpyruvate:glycerone phosphotransferase, EC 2.7.1.121
   Glycerone + Phosphoenolpyruvate → Pyruvate + Glycerone-phosphate  (cytosol)
   Genes: cqf:GBG65_15510

Inositol phosphate metabolism
1. 1D-myo-Inositol 1-phosphate phosphohydrolase, EC 3.1.3.25
   Inositol 1-phosphate + H2O → L-Inositol + Phosphate  (cytosol)
   Genes: nla:NLA_11800 or nma:NMA0529
2. 1D-myo-Inositol 4-phosphate phosphohydrolase, EC 3.1.3.25
   Inositol 4-phosphate + H2O → Phosphate + L-Inositol  (cytosol)
   Genes: nla:NLA_11800 or nma:NMA0529

Kdo transfer to lipid IVA III (Chlamydia)
1. Cmp-3-Deoxy-D-Manno-Oct-2-Ulosonate:(Kdo)2-Lipid Iva 3-Deoxy-D-Manno-Oct-2-Ulosonate Transferase [(2->8) Glycosidic Bond-Forming], EC 2.4.99.14
   CMP-KDO + kdo2-lipid iva ⇌ Kdo3-lipid IVA + CMP + H+  (cytosol)
   Genes: nmt:NMV_0015 or hor:Hore_18890 or hhl:Halha_2401

Butanoate metabolism
1. (R,R)-Butane-2,3-diol:NAD+ oxidoreductase, EC 1.1.1.4
   BDOH + NAD ⇌ ACTN + NADH + H+  (cytosol)
   Genes: nmw:NMAA_0457
2. (R)-Acetoin:NAD+ oxidoreductase, EC 1.1.1.303
   (-)-acetoin + NAD ⇌ DTYL + NADH + H+  (cytosol)
   Genes: nmw:NMAA_0457

superpathway of (Kdo)2-lipid A biosynthesis
1. D-Arabinose-5-Phosphate Aldose-Ketose-Isomerase, EC 5.3.1.13
   D-Ribulose5-phosphate ⇌ D-Arabinose5-phosphate  (cytosol)
   Genes: nla:NLA_4130

Ether lipid metabolism
1. Plasmanylcholine 2-acylhydrolase, EC 3.1.1.4
   1-Radyl-2-acyl-sn-glycero-3-phosphocholine + H2O ⇌ 1-Alkyl-sn-glycero-3-phosphocholine + Carboxylic acid + H+  (cytosol)
   Genes: nmz:NMBNZ0533_1787
2. Plasmenylethanolamine 2-acylhydrolase, EC 3.1.1.4
   Plasmenylethanolamine + H2O ⇌ 1-Alkenylglycerophosphoethanolamine + Carboxylic acid + H+  (cytosol)
   Genes: nmz:NMBNZ0533_1787

Butirosin and neomycin biosynthesis
1. FMNH2:NAD+ oxidoreductase, EC 1.5.1.-, 1.5.1.29, 1.5.1.39
   FMNH2 + NAD ⇌ NADH + FMN + H+  (cytosol)
   Genes: nme:NMB1842 or lje:BUE77_07795

D-Alanine metabolism
1. ALAR, EC 5.1.1.1
   L-Alanine ⇌ D-Alanine  (cytosol)
   Genes: nla:NLA_6330
2. ALAALAr, EC 6.3.2.4
   ATP + 2 D-Alanine → ADP + Phosphate + H+ + Ala-Ala  (cytosol)
   Genes: gme:Gmet_0415 or nla:NLA_4740

Fluorobenzoate degradation
1. 5-fluoromuconolactone lactonohydrolase, EC 3.1.1.45
   5-Fluoromuconolactone + H2O ⇌ F- + 2 H+ + Maleylacetate  (cytosol)
   Genes: meso:BSQ44_13430 or xba:C7S18_18470
2. 4-fluoromuconolactone lactonohydrolase, EC 3.1.1.45
   4-Fluoromuconolactone + H2O ⇌ 2 H+ + F- + Maleylacetate  (cytosol)
   Genes: meso:BSQ44_13430 or xba:C7S18_18470

Lysine degradation
1. glutarate-semialdehyde:NAD+ oxidoreductase, EC 1.2.1.20
   5-Oxopentanoate + H2O + NAD ⇌ Glutarate + NADH + 2 H+  (cytosol)
   Genes: nla:NLA_7860

Biosynthesis of unsaturated fatty acids
1. rxn07573, EC 1.1.1.-
   3-Oxostearoyl-CoA + NADPH + H+ ⇌ 3-Hydroxystearoyl-CoA + NADP  (cytosol)
   Genes: nme:NMB1702 or nla:NLA_18670

Xylene degradation
1. 2-Hydroxy-5-Methyl-Cis,Cis-Muconate 2-Oxo-5-Methyl-Cis-Muconate Isomerase, EC 5.3.2.-
   2-Hydroxy-5-methyl-cis,cis-muconate ⇌ 2-Oxo-5-methyl-cis-muconate  (cytosol)
   Genes: ncz:NCTC10294_00961

Limonene and pinene degradation
1. Perillyl-alcohol:NAD+ oxidoreductase, EC 1.1.1.144
   Perillyl alcohol + NAD ⇌ Perillaldehyde + NADH + H+  (cytosol)
   Genes: ag:AAC25032

assimilatory sulfate reduction II
1. SULFITE-REDUCTASE-FERREDOXIN-RXN, EC 1.8.7.1
   6 Oxidized-ferredoxins + 3 H2O + H2S ⇌ 6 Reduced-ferredoxins + 6 H+ + Sulfite  (cytosol)

L-methionine biosynthesis IV (archaea)
1. rxn41427_c, EC 2.8.1.m
   3 H+ + H2S + L-Aspartate4-semialdehyde + 2 Reduced-ferredoxins ⇌ H2O + Homocysteine + 2 Oxidized-ferredoxins  (cytosol)

L-lysine biosynthesis I
1. Dihydrodipicolinic Acid Synthase, EC 4.2.1.52
   Pyruvate + L-Aspartate4-semialdehyde → 2 H2O + H+ + Dihydrodipicolinate  (cytosol)

iron reduction and absorption
1. RXN-9458.ce
   2 Fe2+ [extracellular] ⇌ 2 Fe2+ [cytosol]

pyoverdine I biosynthesis
1. rxn42091_c
   2 N5-formyl-N5-hydroxy-L-ornithine + 11 ATP + L-Glutamate + L-Lysine + L-Arginine + 2 L-Serine + L-Tyrosine + 2 L-Threonine + L-2,4-Diaminobutyrate ⇌ ferribactin + H2O + 11 PPi + 11 AMP + 22 H+  (cytosol)
2. RXN-11126
   2 N5-formyl-N5-hydroxy-L-ornithine + L-Glutamate + L-Lysine + L-Arginine + 2 L-Serine + L-Tyrosine + 2 L-Threonine + L-2,4-Diaminobutyrate ⇌ ferribactin + 12 H2O  (cytosol)

glycolate degradation II
1. RXN-1744
   H+ + 6 Glycolate → 4 H2O + 2 CO2 + Acetate + 2 Succinate  (cytosol)